Peptidoglycan recycling in Vineibacter terrae

Class: Cell wall biogenesis. Proteins placed by automatic annotation (unreviewed entries).

Member: anhydro-N-acetylmuramic acid kinase (EC 2.7.1.170). Genes: anmK (FHP25_25235, A0A5C8PH40)
  1,6-anhydro-N-acetyl-beta-muramate + ATP + H2O = N-acetyl-D-muramate 6-phosphate + ADP + H(+) [RHEA:24952]
